Gluconeogenesis in Pontibacter indicus

Class: Carbohydrate biosynthesis. Proteins placed by automatic annotation (unreviewed entries).

Member: glucose-6-phosphate isomerase (EC 5.3.1.9). Genes: pgi (SAMN05444128_0991, A0A1R3WXF7)
  alpha-D-glucose 6-phosphate = beta-D-fructose 6-phosphate [RHEA:11816]
Member: triose-phosphate isomerase (EC 5.3.1.1). Genes: tpiA (SAMN05444128_3834, A0A1R3XV60)
  D-glyceraldehyde 3-phosphate = dihydroxyacetone phosphate [RHEA:18585]
Member: phosphoenolpyruvate carboxykinase (ATP) (EC 4.1.1.49). Genes: pckA (SAMN05444128_0716, A0A1R3WPM2)
  oxaloacetate + ATP = phosphoenolpyruvate + ADP + CO2 [RHEA:18617]
Member: pyruvate carboxylase (EC 6.4.1.1). Genes: SAMN05444128_0276 (A0A1R3WD32)
  hydrogencarbonate + pyruvate + ATP = oxaloacetate + ADP + phosphate + H(+) [RHEA:20844]
